Riboflavin biosynthesis in Acholeplasma laidlawii PG-8A

Class: Cofactor biosynthesis. Proteins placed by automatic annotation (unreviewed entries).

Sub-pathway: 2-hydroxy-3-oxobutyl phosphate from D-ribulose 5-phosphate
Step 1 of 1: 3,4-dihydroxy-2-butanone-4-phosphate synthase (EC 4.1.99.12); GTP cyclohydrolase II (EC 3.5.4.25). Genes: ribBA (ACL_1321, A9NHT6)
  D-ribulose 5-phosphate = (2S)-2-hydroxy-3-oxobutyl phosphate + formate + H(+) [RHEA:18457]
  GTP + 4 H2O = 2,5-diamino-6-hydroxy-4-(5-phosphoribosylamino)-pyrimidine + formate + 2 phosphate + 3 H(+) [RHEA:23704]

Sub-pathway: 5-amino-6-(D-ribitylamino)uracil from GTP
Step 2 of 4: diaminohydroxyphosphoribosylaminopyrimidine deaminase (EC 3.5.4.26); 5-amino-6-(5-phosphoribosylamino)uracil reductase (EC 1.1.1.193). Genes: ribD (ACL_1106, A9NH86)
  2,5-diamino-6-hydroxy-4-(5-phosphoribosylamino)-pyrimidine + H2O + H(+) = 5-amino-6-(5-phospho-D-ribosylamino)uracil + NH4(+) [RHEA:21868]
  5-amino-6-(5-phospho-D-ribitylamino)uracil + NADP(+) = 5-amino-6-(5-phospho-D-ribosylamino)uracil + NADPH + H(+) [RHEA:17845]
